AMP biosynthesis via de novo pathway in Algoriphagus antarcticus

Class: Purine metabolism. Proteins placed by automatic annotation (unreviewed entries).

Sub-pathway: AMP from IMP
Step 1 of 2: adenylosuccinate synthase (EC 6.3.4.4). Genes: purA (C8N25_12679, A0A3E0DJE6)
  IMP + L-aspartate + GTP = N(6)-(1,2-dicarboxyethyl)-AMP + GDP + phosphate + 2 H(+) [RHEA:15753]
Step 2 of 2: adenylosuccinate lyase (EC 4.3.2.2). Genes: C8N25_12437 (A0A3E0DK78)
  N(6)-(1,2-dicarboxyethyl)-AMP = fumarate + AMP [RHEA:16853]
  (2S)-2-[5-amino-1-(5-phospho-beta-D-ribosyl)imidazole-4-carboxamido]succinate = 5-amino-1-(5-phospho-beta-D-ribosyl)imidazole-4-carboxamide + fumarate [RHEA:23920]
